Pathway: Two-component system - Candidatus Thioglobus sp. NP1
KEGG pathway thin02020
Organism: Candidatus Thioglobus sp. NP1 (Prokaryotes > Bacteria > other Gammaproteobacteria > Thioglobus)
Projected from a reference pathway through KEGG orthologs, so not all of it need apply to this organism.
Class: Environmental Information Processing > Signal transduction

## Interactions and regulation (reference wiring, genes placed by orthology)
* CRN91_05740 [creC] activates CRN91_05745 [creB] by phosphorylation.

## Genes
* CRN91_05740: histidine kinase [K07641; EC 2.7.13.3]
* CRN91_05745: two-component system response regulator [K07663]
* CRN91_01530: cytochrome oxidase assembly protein [K02259; EC 1.17.99.9]
* CRN91_01380: chromosomal replication initiator protein DnaA [K02313]
* CRN91_04715: glutamine synthetase [K01915; EC 6.3.1.2]
* glnA (CRN91_06295): type I glutamate--ammonia ligase [K01915; EC 6.3.1.2]
* CRN91_07640: glutamate--putrescine ligase [K01915; EC 6.3.1.2]
* CRN91_08165: glutamine synthetase [K01915; EC 6.3.1.2]
* CRN91_07035: acetyl-CoA C-acyltransferase [K00626; EC 2.3.1.9]
* petA (CRN91_01435): ubiquinol-cytochrome c reductase iron-sulfur subunit [K00411; EC 7.1.1.8]
* CRN91_01430: cytochrome b [K00412]
* CRN91_01425: ubiquinol-cytochrome C reductase [K00413]
* CRN91_00205: protein tyrosine phosphatase [K25307; EC 3.1.3.48]
* CRN91_03450: UDP-N-acetylglucosamine 2-epimerase (non-hydrolyzing) [K01791; EC 5.1.3.14]
* CRN91_03455: UDP-N-acetyl-D-mannosamine dehydrogenase [K02472; EC 1.1.1.336]
